# LIMK1
Organism: Homo sapiens
Evidence: text mining, prediction, high-throughput screens or automatic expansion of pathway diagrams; not curated as such by hand
Identifier: P53667
Protein name: LIM domain kinase 1

Text-mined or predicted regulation:
- BMP2 (Bone morphogenetic protein 2) acts on LIMK1 [REACH, Sparser; PMID 21297993]
- CAMK1 (Calcium/calmodulin-dependent protein kinase type 1) acts on LIMK1 [REACH; PMID 19696021]
- CAPN2 (Calpain-2 catalytic subunit) acts on LIMK1 [REACH; PMID 34381117]
- PRKCB (Protein kinase C beta type) acts on LIMK1 [NetworKIN; PMID 17570479]
- RHOA (Transforming protein RhoA) acts on LIMK1 [REACH; PMID 12919678]
- Transcription factors without a cited paper, each regulates transcription of LIMK1: CTCF, EGR1, ESR1, FOS, FOXA1, FOXP1, PRDM14, STAT1, TFAP2C [PAZAR, DoRothEA confidence D]; E2F1, VDR [ARACNe-GTEx, PAZAR, DoRothEA confidence D]; EP300, SP1, TBP [ENCODE-distal]; FOXP2, KLF9, MEF2B, MYOD1, PAX5, RARA, SREBF2, ZNF766 [ReMap, DoRothEA confidence D]
- Phosphorylation at Ser337 by PAK1 [PhosphoNetworks]
- Phosphorylation at Thr508 by MAPKAPK2 [RLIMS-P; PMID 21297993]; CASP3 [NCI-PID; PMID 15189451]; CAMK1 [REACH; PMID 19696021]; CAMK4 [REACH; PMID 19696021]; BMP2 [REACH, Sparser; PMID 21297993]; RHOA [REACH; PMID 12919678]; CAPN2 [REACH; PMID 34381117]; PRKCB [KEA; PMID 17570479]
- Phosphorylation at Ser578 by PAK6 [REACH; PMID 28007610]